Spliceosome - Komagataella phaffii
KEGG pathway ppa03040
Organism: Komagataella phaffii (Eukaryotes > Fungi > Ascomycetes > Pichiomycetes)
Projected from a reference pathway through KEGG orthologs, so not all of it need apply to this organism.
Class: Genetic Information Processing > Transcription

## Genes
- PAS_chr3_0324: Component of the commitment complex [K13095]
- PAS_chr2-1_0187: hypothetical protein [K12836]
- PAS_chr1-3_0064: hypothetical protein [K12837]
- PAS_chr3_0644: RNA helicase in the DEAD-box family, necessary for prespliceosome formation [K12811; EC 5.6.2.7]
- PAS_chr1-1_0019: Component of the TREX complex required for nuclear mRNA export [K12812; EC 5.6.2.7]
- PAS_chr2-2_0187: RNA helicase in the DEAD-box family, involved in RNA isomerization at the 5' splice site [K12858; EC 5.6.2.7]
- PAS_chr1-4_0051: RNA-dependent ATPase RNA helicase (DEIH box) [K12854; EC 5.6.2.6]
- PAS_chr2-2_0100: GTPase component of U5 snRNP involved in mRNA splicing via spliceosome [K12852]
- PAS_chr3_0496: RNA-dependent ATPase in the DEAH-box family [K12814; EC 5.6.2.6]
- PAS_chr4_0881: hypothetical protein [K28450]
- PAS_chr3_1173: hypothetical protein [K28527]
- PAS_chr1-4_0661: hypothetical protein [K12815; EC 5.6.2.6]
- PAS_chr4_0942: hypothetical protein [K12816]
- PAS_chr1-4_0414: Splicing factor [K12817]
- PAS_chr1-1_0021: hypothetical protein [K12819]
- PAS_chr1-4_0118: DEAH-box RNA-dependent ATPase/ATP-dependent RNA helicase [K12818; EC 5.6.2.6]
- PAS_chr1-4_0592: RNA helicase in the DEAH-box family [K12820; EC 5.6.2.6]
- PAS_chr1-4_0686: Small nuclear ribonucleoprotein-associated protein [K11086]
- PAS_chr4_0781: hypothetical protein [K11087]
- PAS_chr1-4_0228: Core Sm protein Sm D2 [K11096]
- PAS_chr1-4_0614: Core Sm protein Sm D3 [K11088]
- PAS_chr2-1_0138: Core Sm protein Sm E [K11097]
- PAS_chr2-2_0429: Core Sm protein Sm F [K11098]
- PAS_FragB_0004: Small nuclear ribonucleoprotein G [K11099]
- PAS_chr2-2_0449: hypothetical protein [K11093]
- PAS_chr2-1_0450: Component of the U1 snRNP complex required for pre-mRNA splicing [K11095]
- PAS_chr1-4_0186: U1 snRNP protein involved in splicing [K12821]
- PAS_chr4_0201: Essential ATP-dependent RNA helicase of the DEAD-box protein family [K12823; EC 5.6.2.7]
- PAS_chr2-1_0818: hypothetical protein [K11092]
- PAS_chr3_0663: hypothetical protein [K11094]
- PAS_chr4_0095: Subunit of the SF3a splicing factor complex, required for spliceosome assembly [K12825]
- PAS_chr1-3_0241: hypothetical protein [K12826]
- PAS_chr3_0642: Subunit of the SF3a splicing factor complex, required for spliceosome assembly [K12827]
- PAS_chr2-1_0418: U2-snRNP associated splicing factor [K12828]
- PAS_chr2-1_0455: Protein required for assembly of U2 snRNP into the spliceosome, forms a complex with Hsh49p and Hsh1 [K12829]
- PAS_chr3_0992: Protein involved in pre-mRNA splicing [K12830]
- PAS_chr3_1252: hypothetical protein [K12831]
- PAS_chr1-1_0256: hypothetical protein [K12832]
- PAS_chr1-1_0060: hypothetical protein [K12833]
- PAS_chr3_0582: Zinc cluster protein involved in pre-mRNA splicing and cycloheximide resistance [K12834]
- PAS_chr4_0448: Lsm (Like Sm) protein [K12621]
- PAS_chr1-1_0014: Lsm (Like Sm) protein [K12622]
- PAS_chr1-3_0142: Lsm (Like Sm) protein [K12623]
- PAS_chr1-3_0256: hypothetical protein [K12624]
- PAS_chr3_0060: hypothetical protein [K12625]
- PAS_chr1-1_0487: hypothetical protein [K12626]
- PAS_chr4_0281: hypothetical protein [K12627]
- PAS_chr3_1147: hypothetical protein [K12843]
- PAS_chr2-2_0424: Splicing factor, component of the U4/U6-U5 snRNP complex [K12662]
- PAS_chr3_0755: Splicing factor, component of the U4/U6-U5 snRNP complex [K12844]
- PAS_chr3_1041: small nucleolar ribonucleoprotein SNU13 [K12845]
- PAS_chr4_0538: Splicing factor, component of the U4/U6-U5 snRNP complex [K12855]
- PAS_chr3_1077: Component of the U4/U6-U5 snRNP complex, involved in the second catalytic step of splicing [K12856]
- PAS_chr1-1_0317: hypothetical protein [K12857]
- PAS_chr3_0665: 17-kDa component of the U4/U6aU5 tri-snRNP, plays an essential role in pre-mRNA splicing [K12859]
- PAS_chr1-3_0111: hypothetical protein [K12846]
- PAS_chr2-2_0340: Conserved zinc-finger domain protein involved in pre-mRNA splicing [K12847]
- PAS_chr4_0126: hypothetical protein [K11984]
- PAS_chr1-1_0383: Component of U4/U6.U5 snRNP involved in mRNA splicing via spliceosome [K12848]
- PAS_chr4_0782: hypothetical protein [K12849]
- PAS_chr4_0764: Splicing factor associated with the spliceosome [K10599; EC 2.3.2.27]
- PAS_chr1-3_0182: Essential splicing factor [K12860]
- PAS_chr4_0670: hypothetical protein [K12861]
- PAS_chr4_0083: Splicing factor that is found in the Cef1p subcomplex of the spliceosome [K12862]
- PAS_chr1-3_0268: hypothetical protein [K12863]
- PAS_chr3_0230: ATPase involved in protein folding and the response to stress [K03283]
- PAS_chr3_0731: Cytoplasmic ATPase that is a ribosome-associated molecular chaperone [K03283]
- PAS_chr4_0552: ATPase involved in protein folding and nuclear localization signal (NLS)-directed nuclear transport [K03283]
- PAS_chr3_1240: hypothetical protein [K06063]
- PAS_chr1-1_0196: Component of the spliceosome complex involved in pre-mRNA splicing [K12867]
- PAS_chr4_0309: hypothetical protein [K12868]
- PAS_chr3_0325: Essential splicesome assembly factor [K12869]
- PAS_chr4_0020: Component of the spliceosome complex involved in pre-mRNA splicing [K12870]
- PAS_chr1-1_0416: Pre-mRNA splicing factor [K12872]
- PAS_chr2-2_0144: Protein involved in bud-site selection [K12873]
- PAS_chr3_0433: Subunit of the RES complex [K13106]
- PAS_chr1-1_0468: hypothetical protein [K13107]
- PAS_chr4_0230: hypothetical protein [K13108]
- PAS_chr1-4_0461: Nucleolar protein required for maturation of 18S rRNA [K13025; EC 5.6.2.7]
- PAS_chr1-1_0255: Subunit of the THO complex [K12879]
- PAS_chr3_0400: hypothetical protein [K12880]
- PAS_chr1-4_0616: hypothetical protein [K12881]
- PAS_chr3_0097: Nuclear protein that binds to RNA and to Mex67p, required for export of poly(A)+ mRNA from the nucle [K12881]
- PAS_chr2-1_0662: Large subunit of the nuclear mRNA cap-binding protein complex [K12882]
- PAS_chr1-1_0154: Small subunit of the heterodimeric cap binding complex that also contains Sto1p [K12883]
